Chromatin organisation > post-translational histone modification > histone acetylation > NuA4 histone acetyltransferase complex > helicase component RVB
Coffea canephora, MapMan bin assignment (PLAZA 5.0)

Identifier: 12.3.1.1.4
Parent bin: Chromatin organisation > post-translational histone modification > histone acetylation > NuA4 histone acetyltransferase complex

Genes assigned to this bin (2):
- Cc01_g11170
- Cc07_g07250
